Translation factors in Candidate division SR1 bacterium RAAC1 SR1 1

Genome GCA_000503875.1 (Other_Bacteria); 11 of 21 orthologous groups present.

- TufA, Translation elongation factor EF-Tu, a GTPase (COG0050): P148_SR1C00001G0028 (AHB40843.1, 392 aa)
- Pth, Peptidyl-tRNA hydrolase (COG0193; EC 3.1.1.29): P148_SR1C00001G0380 (AHB41175.1, 177 aa)
- PrfA, Protein chain release factor RF1 (COG0216): P148_SR1C00001G0263 (AHB41070.1, 358 aa)
- Efp, Translation elongation factor P (EF-P)/translation initiation factor 5A (eIF-5A) (COG0231): P148_SR1C00001G1099 (AHB41877.1, 185 aa)
- Tsf, Translation elongation factor EF-Ts (COG0264): P148_SR1C00001G0234 (AHB41041.1, 265 aa)
- InfC, Translation initiation factor IF-3 (COG0290): P148_SR1C00001G0997 (AHB41782.1, 229 aa)
- InfA, Translation initiation factor IF-1 (COG0361): P148_SR1C00001G0991 (AHB41777.1, 86 aa)
- FusA, Translation elongation factor EF-G, a GTPase (COG0480): P148_SR1C00001G0261 (AHB41068.1, 700 aa)
- InfB, Translation initiation factor IF-2, a GTPase (COG0532): P148_SR1C00001G0381 (AHB41176.1, 795 aa)
- GCD2, Translation initiation factor 2B subunit, eIF-2B alpha/beta/delta family (COG1184): P148_SR1C00001G0163 (AHB40973.1, 304 aa)
- PrfB, Protein chain release factor PrfB (COG1186): P148_SR1C00001G1005 (AHB41785.1, 140 aa)
Not found in this genome: SUI1 (COG0023), SUI2 (COG1093), eRF1 (COG1503), GCD7 (COG1601), TIF6 (COG1976), EFB1 (COG2092), SelB (COG3276), PrfC (COG4108), TEF1 (COG5256), GCD11 (COG5257)
